Fatty acid biosynthesis in Citrobacter murliniae
Subsystem of 67829.4 (emmamglass/ProbioticsAndWomensHealth), a genome-scale metabolic model of Citrobacter murliniae. It holds 40 reactions and 31 genes.
The model file names no subsystems; reactions are grouped by the subsystem or pathway that their identifiers have in BiGG, VMH, KEGG or MetaCyc, so a group may be only a fragment of its pathway.
Gene identifiers with a prefix, such as cfq:C2U38_10310, appear to be sequence matches in KEGG and can belong to other species.

- Palmitate + ATP + CoA -> AMP + Palmitoyl-CoA + PPi + H+ in the cytosol. Acyl-Coenzyme A Ligase (EC 6.2.1.3), encoded by cfq:C2U38_10310 or dgi:Desgi_2637 or bgm:CAL15_20670.
- R-3-hydroxypalmitoyl-acyl-carrierprotein- + NADP + 2 H+ <-> NADPH + 3-oxohexadecanoyl-acp in the cytosol. (3R)-3-Hydroxypalmitoyl-[acyl-carrier-protein]:NADP+ oxidoreductase (EC 1.1.1.100, 2.3.1.85, 2.3.1.86), encoded by nre:BES08_08770 or cdn:BN940_01441 or pib:BBD41_27920 or cfq:C2U38_09485 or msa:Mycsm_05052 or sof:NCTC11214_00598 or pej:FYC62_16420 or cfq:C2U38_08405 or cpot:FOB25_12550 or talb:FTW19_20795 or dwd:DSCW_59070.
- Myristoyl-ACP + Malonyl-acyl-carrierprotein- <-> 3-oxohexadecanoyl-acp + CO2 + ACP in the cytosol. 3-oxoacyl-[acyl-carrier-protein] synthase (EC 2.3.1.179, 2.3.1.180, 2.3.1.41), encoded by sof:NCTC11214_00600 or cwe:CO701_13360 or aok:A3BBH6_12050 or cif:AL515_22095 or cyo:CD187_07520 or pary:A4V02_06315 or cpot:FOB25_12560.
- Butyryl-ACP + Malonyl-acyl-carrierprotein- <-> 3-Oxohexanoyl-[acp] + ACP + CO2 in the cytosol. 3-oxo-hexanoyl-[acyl-carrier protein] synthase (EC 2.3.1.179, 2.3.1.180, 2.3.1.41), encoded by sof:NCTC11214_00600 or cwe:CO701_13360 or aok:A3BBH6_12050 or cif:AL515_22095 or cyo:CD187_07520 or pary:A4V02_06315 or cpot:FOB25_12560.
- D-3-Hydroxyhexanoyl-[acp] + NADP <-> NADPH + 3-Oxohexanoyl-[acp] in the cytosol. 3-Hydroxyhexanoyl-[Acyl-Carrier Protein] Reductase (EC 1.1.1.100, 2.3.1.85, 2.3.1.86), encoded by nre:BES08_08770 or cdn:BN940_01441 or pib:BBD41_27920 or cfq:C2U38_09485 or msa:Mycsm_05052 or sof:NCTC11214_00598 or pej:FYC62_16420 or cfq:C2U38_08405 or cpot:FOB25_12550 or talb:FTW19_20795 or dwd:DSCW_59070.
- Octanoyl-ACP + Malonyl-acyl-carrierprotein- <-> 3-oxodecanoyl-acp + CO2 + ACP in the cytosol. 3-oxo-decanoyl-[acyl-carrier protein] synthase (EC 2.3.1.179, 2.3.1.180, 2.3.1.41), encoded by sof:NCTC11214_00600 or cwe:CO701_13360 or aok:A3BBH6_12050 or cif:AL515_22095 or cyo:CD187_07520 or pary:A4V02_06315 or cpot:FOB25_12560.
- (R)-3-Hydroxydecanoyl-[acyl-carrier protein] + NADP <-> NADPH + H+ + 3-oxodecanoyl-acp in the cytosol. (3R)-3-Hydroxydecanoyl-[acyl-carrier-protein]:NADP+ oxidoreductase (EC 1.1.1.100, 2.3.1.85, 2.3.1.86), encoded by nre:BES08_08770 or cdn:BN940_01441 or pib:BBD41_27920 or cfq:C2U38_09485 or msa:Mycsm_05052 or sof:NCTC11214_00598 or pej:FYC62_16420 or cfq:C2U38_08405 or cpot:FOB25_12550 or talb:FTW19_20795 or dwd:DSCW_59070.
- Dodecanoyl-ACP + Malonyl-acyl-carrierprotein- <-> 3-oxotetradecanoyl-acp + CO2 + ACP in the cytosol. Beta-Ketoacyl-Acp Synthetase (EC 2.3.1.179, 2.3.1.180, 2.3.1.41), encoded by sof:NCTC11214_00600 or cwe:CO701_13360 or aok:A3BBH6_12050 or cif:AL515_22095 or cyo:CD187_07520 or pary:A4V02_06315 or cpot:FOB25_12560.
- HMA + NADP <-> NADPH + 3-oxotetradecanoyl-acp in the cytosol. 3-Oxo-Meristoyl-[Acyl-Carrier Protein] Reductase (EC 1.1.1.100, 2.3.1.85, 2.3.1.86), encoded by nre:BES08_08770 or cdn:BN940_01441 or pib:BBD41_27920 or cfq:C2U38_09485 or msa:Mycsm_05052 or sof:NCTC11214_00598 or pej:FYC62_16420 or cfq:C2U38_08405 or cpot:FOB25_12550 or talb:FTW19_20795 or dwd:DSCW_59070.
- Hexanoyl-ACP + H+ + Malonyl-acyl-carrierprotein- <-> 3-oxooctanoyl-acp + CO2 + ACP in the cytosol. 3-oxo-octanoyl-[acyl-carrier protein] synthase (EC 2.3.1.179, 2.3.1.180, 2.3.1.41), encoded by sof:NCTC11214_00600 or cwe:CO701_13360 or aok:A3BBH6_12050 or cif:AL515_22095 or cyo:CD187_07520 or pary:A4V02_06315 or cpot:FOB25_12560.
- (R)-3-Hydroxyoctanoyl-[acyl-carrier protein] + NADP <-> NADPH + H+ + 3-oxooctanoyl-acp in the cytosol. (3R)-3-Hydroxyoctanoyl-[acyl-carrier-protein]:NADP+ oxidoreductase (EC 1.1.1.100, 2.3.1.85, 2.3.1.86), encoded by nre:BES08_08770 or cdn:BN940_01441 or pib:BBD41_27920 or cfq:C2U38_09485 or msa:Mycsm_05052 or sof:NCTC11214_00598 or pej:FYC62_16420 or cfq:C2U38_08405 or cpot:FOB25_12550 or talb:FTW19_20795 or dwd:DSCW_59070.
- Acetyl-ACP + Malonyl-acyl-carrierprotein- <-> Acetoacetyl-ACP + CO2 + ACP in the cytosol. Acetoacetyl-[Acyl-Carrier Protein] Synthase (EC 2.3.1.179, 2.3.1.180, 2.3.1.41), encoded by sof:NCTC11214_00600 or cwe:CO701_13360 or aok:A3BBH6_12050 or cif:AL515_22095 or cyo:CD187_07520 or pary:A4V02_06315 or cpot:FOB25_12560.
- (R)-3-Hydroxybutanoyl-[acyl-carrier protein] + NADP <-> NADPH + Acetoacetyl-ACP in the cytosol. (3R)-3-Hydroxybutanoyl-[acyl-carrier protein]:NADP+ oxidoreductase (EC 1.1.1.100, 2.3.1.85, 2.3.1.86), encoded by nre:BES08_08770 or cdn:BN940_01441 or pib:BBD41_27920 or cfq:C2U38_09485 or msa:Mycsm_05052 or sof:NCTC11214_00598 or pej:FYC62_16420 or cfq:C2U38_08405 or cpot:FOB25_12550 or talb:FTW19_20795 or dwd:DSCW_59070.
- Decanoyl-ACP + Malonyl-acyl-carrierprotein- <-> 3-oxododecanoyl-acp + CO2 + ACP in the cytosol. 3-oxo-dodecanoyl-[acyl-carrier protein] synthase (EC 2.3.1.179, 2.3.1.180, 2.3.1.41), encoded by sof:NCTC11214_00600 or cwe:CO701_13360 or aok:A3BBH6_12050 or cif:AL515_22095 or cyo:CD187_07520 or pary:A4V02_06315 or cpot:FOB25_12560.
- D-3-Hydroxydodecanoyl-[acp] + NADP <-> NADPH + 3-oxododecanoyl-acp in the cytosol. 3-Oxo-Dodecanoyl-[Acyl-Carrier Protein] Reductase (EC 1.1.1.100, 2.3.1.85, 2.3.1.86), encoded by nre:BES08_08770 or cdn:BN940_01441 or pib:BBD41_27920 or cfq:C2U38_09485 or msa:Mycsm_05052 or sof:NCTC11214_00598 or pej:FYC62_16420 or cfq:C2U38_08405 or cpot:FOB25_12550 or talb:FTW19_20795 or dwd:DSCW_59070.
- hexadecanoyl-acp + H+ + Malonyl-acyl-carrierprotein- <-> 3-Oxostearoyl-[acp] + CO2 + ACP in the cytosol. 3-Oxoacyl-[Acyl-Carrier-Protein] Synthase Homolog (EC 2.3.1.-, 2.3.1.179, 2.3.1.41), encoded by sof:NCTC11214_00600 or cwe:CO701_13360 or aok:A3BBH6_12050 or cif:AL515_22095 or cyo:CD187_07520 or pary:A4V02_06315 or cpot:FOB25_12560.
- H+ + Malonyl-CoA + ACP <-> CoA + Malonyl-acyl-carrierprotein- in the cytosol. FabD (EC 2.3.1.39, 2.3.1.85, 2.3.1.86), encoded by cie:AN232_20190.
- (R)-3-Hydroxyoctanoyl-[acyl-carrier protein] <-> (2E)-Octenoyl-[acp] + H2O in the cytosol. Fatty-Acid Synthase (EC 2.3.1.85, 2.3.1.86, 4.2.1.58), encoded by cro:ROD_01831 or cama:F384_04550 or dtx:ATSB10_15310.
- NADPH + H+ + (2E)-Octenoyl-[acp] <-> NADP + Octanoyl-ACP in the cytosol. Enoyl-[Acyl-Carrier-Protein] Reductase (Nadph) (N-C8:0) (EC 1.3.1.10, 1.3.1.39, 2.3.1.85), encoded by cfar:CI104_14025.
- NAD + Octanoyl-ACP <-> NADH + H+ + (2E)-Octenoyl-[acp] in the cytosol. Trans Oct-2-Enoyl-[Acp] Reductase (EC 1.3.1.9, 2.3.1.86), encoded by cfar:CI104_14025 or stk:STP_0206.
- D-3-Hydroxyhexanoyl-[acp] <-> (2E)-Hexenoyl-[acp] + H2O in the cytosol. Fatty-Acid Synthase (EC 2.3.1.85, 2.3.1.86, 4.2.1.58), encoded by cro:ROD_01831 or cama:F384_04550 or dtx:ATSB10_15310.
- NADPH + H+ + (2E)-Hexenoyl-[acp] <-> NADP + Hexanoyl-ACP in the cytosol. Enoyl-[Acyl-Carrier-Protein] Reductase (Nadph) (N-C6:0) (EC 1.3.1.10, 1.3.1.39, 2.3.1.85), encoded by cfar:CI104_14025.
- NAD + Hexanoyl-ACP <-> NADH + H+ + (2E)-Hexenoyl-[acp] in the cytosol. Trans Hex-2-Enoyl-[Acp]-Reductase (EC 1.3.1.9, 2.3.1.86), encoded by cfar:CI104_14025 or stk:STP_0206.
- (R)-3-Hydroxydecanoyl-[acyl-carrier protein] <-> (2E)-Decenoyl-[acp] + H2O + H+ in the cytosol. Fatty-Acid Synthase (EC 2.3.1.85, 2.3.1.86, 4.2.1.58), encoded by cro:ROD_01831 or cama:F384_04550 or dtx:ATSB10_15310.
- NAD + Decanoyl-ACP <-> NADH + 2 H+ + (2E)-Decenoyl-[acp] in the cytosol. 2enoyl-acp reductase (c10:0) (EC 1.3.1.9, 2.3.1.86), encoded by cfar:CI104_14025 or stk:STP_0206.
- NADPH + 2 H+ + (2E)-Decenoyl-[acp] <-> NADP + Decanoyl-ACP in the cytosol. Enoyl-[Acyl-Carrier-Protein] Reductase (Nadph) (N-C10:0) (EC 1.3.1.10, 2.3.1.85), encoded by cfar:CI104_14025.
- (2E)-Decenoyl-[acp] <-> cis-3-Decenoyl-[acyl-carrier protein] in the cytosol. decenoyl-[acyl-carrier-protein] delta2-trans-delta3-cis-isomerase (EC 5.3.3.14), encoded by cama:F384_04550.
- (R)-3-Hydroxybutanoyl-[acyl-carrier protein] <-> But-2-enoyl-[acyl-carrier protein] + H2O in the cytosol. Crotonoyl-[Acyl-Carrier-Protein] Hydratase (EC 4.2.1.58), encoded by cro:ROD_01831 or cama:F384_04550 or dtx:ATSB10_15310.
- NAD + Butyryl-ACP <-> NADH + 2 H+ + But-2-enoyl-[acyl-carrier protein] in the cytosol. 2enoyl-acp reductase (c4:0) (EC 1.3.1.9, 2.3.1.86), encoded by cfar:CI104_14025 or stk:STP_0206.
- NADPH + 2 H+ + But-2-enoyl-[acyl-carrier protein] <-> NADP + Butyryl-ACP in the cytosol. Enoyl-[Acyl-Carrier-Protein] Reductase (Nadph) (N-C4:0) (EC 1.3.1.10), encoded by cfar:CI104_14025.
- D-3-Hydroxydodecanoyl-[acp] <-> (2E)-Dodecenoyl-[acp] + H2O in the cytosol. Fatty-Acid Synthase (EC 2.3.1.85, 2.3.1.86, 4.2.1.58), encoded by cro:ROD_01831 or cama:F384_04550 or dtx:ATSB10_15310.
- NAD + Dodecanoyl-ACP <-> NADH + 2 H+ + (2E)-Dodecenoyl-[acp] in the cytosol. Trans Dodec-2-Enoyl-[Acp] Reductase (EC 1.3.1.9, 2.3.1.86), encoded by cfar:CI104_14025 or stk:STP_0206.
- NADPH + 2 H+ + (2E)-Dodecenoyl-[acp] <-> NADP + Dodecanoyl-ACP in the cytosol. Enoyl-[Acyl-Carrier-Protein] Reductase (Nadph) (N-C12:0) (EC 1.3.1.10, 1.3.1.39, 2.3.1.85), encoded by cfar:CI104_14025.
- HMA <-> (2E)-Tetradecenoyl-[acp] + H2O in the cytosol. Fatty-Acid Synthase (EC 2.3.1.85, 2.3.1.86, 4.2.1.59), encoded by cro:ROD_01831 or cama:F384_04550 or dtx:ATSB10_15310.
- NAD + Myristoyl-ACP <-> NADH + 2 H+ + (2E)-Tetradecenoyl-[acp] in the cytosol. C-acyltransferase(decarboxylating, oxoacyl- and enoyl-reducing) (EC 1.3.1.9, 2.3.1.86), encoded by cfar:CI104_14025 or stk:STP_0206.
- NADP + Myristoyl-ACP <-> NADPH + 2 H+ + (2E)-Tetradecenoyl-[acp] in the cytosol. C-acyltransferase(decarboxylating, oxoacyl- and enoyl-reducing and (EC 1.3.1.10, 2.3.1.85), encoded by cfar:CI104_14025.
- 2 H+ + R-3-hydroxypalmitoyl-acyl-carrierprotein- <-> (2E)-Hexadecenoyl-[acp] + H2O in the cytosol. Fatty-Acid Synthase (EC 2.3.1.85, 2.3.1.86, 4.2.1.61), encoded by cro:ROD_01831 or cama:F384_04550 or dtx:ATSB10_15310.
- NADPH + H+ + (2E)-Hexadecenoyl-[acp] <-> NADP + hexadecanoyl-acp in the cytosol. Hexadecanoyl-[Acyl-Carrier Protein:Malonyl-Coa (EC 1.3.1.10, 2.3.1.85), encoded by cfar:CI104_14025.
- NAD + hexadecanoyl-acp <-> NADH + H+ + (2E)-Hexadecenoyl-[acp] in the cytosol. 2enoyl-acp reductase (c16:0) (EC 1.3.1.9, 2.3.1.86), encoded by cfar:CI104_14025 or stk:STP_0206.
- ATP + Acetyl-CoA + H2CO3 -> ADP + Phosphate + H+ + Malonyl-CoA in the cytosol. ACCOACr (EC 6.4.1.2), encoded by cpar:CUC49_12080 or cwe:CO701_17505 or cwe:CO701_00225 or cwe:CO701_00220.